Organism: Pseudocercospora fuligena. Proteins placed by automatic annotation (unreviewed entries).

Sub-pathway: D-ribose 5-phosphate from D-ribulose 5-phosphate (non-oxidative stage)
Step 1 of 1: ribose-5-phosphate isomerase (EC 5.3.1.6). Genes: HII31_12523 (A0A8H6R9Y0)
  aldehydo-D-ribose 5-phosphate = D-ribulose 5-phosphate [RHEA:14657]

Sub-pathway: D-glyceraldehyde 3-phosphate and beta-D-fructose 6-phosphate from D-ribose 5-phosphate and D-xylulose 5-phosphate (non-oxidative stage)
Step 2 of 3: transaldolase (EC 2.2.1.2). Genes: HII31_09089 (A0A8H6VIN8)
  D-sedoheptulose 7-phosphate + D-glyceraldehyde 3-phosphate = D-erythrose 4-phosphate + beta-D-fructose 6-phosphate [RHEA:17053]

Sub-pathway: D-ribulose 5-phosphate from D-glucose 6-phosphate (oxidative stage)
Step 1 of 3: glucose-6-phosphate dehydrogenase (NADP(+)) (EC 1.1.1.49); glucose-6-phosphate dehydrogenase [NAD(P)(+)] (EC 1.1.1.363). Genes: HII31_04941 (A0A8H6VMN1)
  D-glucose 6-phosphate + NADP(+) = 6-phospho-D-glucono-1,5-lactone + NADPH + H(+) [RHEA:15841]
Step 2 of 3: 6-phosphogluconolactonase (EC 3.1.1.31). Genes: HII31_09023 (A0A8H6VES4)
  6-phospho-D-glucono-1,5-lactone + H2O = 6-phospho-D-gluconate + H(+) [RHEA:12556]
Step 3 of 3: phosphogluconate dehydrogenase (NADP(+)-dependent, decarboxylating) (EC 1.1.1.44). Genes: HII31_07861 (A0A8H6RHK8)
  6-phospho-D-gluconate + NADP(+) = D-ribulose 5-phosphate + CO2 + NADPH [RHEA:10116]

Sub-pathway: D-xylulose 5-phosphate from D-ribulose 5-phosphate (non-oxidative stage)
Step 1 of 1: ribulose-phosphate 3-epimerase (EC 5.1.3.1). Genes: HII31_11787 (A0A8H6RAB8)
  D-ribulose 5-phosphate = D-xylulose 5-phosphate [RHEA:13677]

Not placed at a step:
Other members. Genes: HII31_01417 (A0A8H6VNY3)

Pathway: pentose phosphate pathway (carbohydrate degradation) in Pseudocercospora fuligena.
